Phenylpropanoid biosynthesis - Phalaenopsis equestris
KEGG pathway peq00940
Organism: Phalaenopsis equestris (Eukaryotes > Plants > Monocots > Orchid family)
The steps and any description are KEGG's general ones. This genome's genes are matched to them by orthology.
Class: Metabolism > Biosynthesis of other secondary metabolites

Phenylpropanoids are a group of plant secondary metabolites derived from phenylalanine and having a wide variety of functions both as structural and signaling molecules. Phenylalanine is first converted to cinnamic acid by deamination. It is followed by hydroxylation and frequent methylation to generate coumaric acid and other acids with a phenylpropane (C6-C3) unit. Reduction of the CoA-activated carboxyl groups of these acids results in the corresponding aldehydes and alcohols. The alcohols are called monolignols, the starting compounds for biosynthesis of lignin.

Monolignol biosynthesis, phenylalanine/tyrosine => monolignol (module M00039, complete in this genome):
1) L-Phenylalanine => trans-Cinnamate. L-Phenylalanine <=> trans-Cinnamate + Ammonia (R00697, EC 4.3.1.24). Catalysed by phenylalanine ammonia-lyase: 110024167, 110031047.
2) trans-Cinnamate => 4-Coumarate. trans-Cinnamate + [Reduced NADPH---hemoprotein reductase] + Oxygen <=> 4-Coumarate + [Oxidized NADPH---hemoprotein reductase] + H2O (R02253, EC 1.14.14.91). Catalysed by trans-cinnamate 4-monooxygenase: 110019442, 110024427.
3) New starting compound: L-Tyrosine => 4-Coumarate. Reaction R00737. No gene is listed for this step.
4) 4-Coumarate => p-Coumaroyl-CoA. ATP + 4-Coumarate + CoA <=> AMP + Diphosphate + p-Coumaroyl-CoA (R01616, EC 6.2.1.12). Catalysed by 4-coumarate--CoA ligase: 110018262, 110020293, 110022678, 110026381, 110030661, 110035223, 110035411, 110038424.
5) p-Coumaroyl-CoA => 4-Hydroxycinnamyl aldehyde. 4-Hydroxycinnamyl aldehyde + CoA + NADP+ <=> p-Coumaroyl-CoA + NADPH + H+ (R01615, EC 1.2.1.44). Catalysed by cinnamoyl-CoA reductase: 110024447, 110032846.
6) 4-Hydroxycinnamyl aldehyde => 4-Coumaryl alcohol. 4-Hydroxycinnamyl aldehyde + NADPH + H+ <=> 4-Coumaryl alcohol + NADP+ (R07437, EC 1.1.1.195). Catalysed by cinnamyl-alcohol dehydrogenase: 110023003, 110032667, 110035596, 110038322.
7) From the product of step 4: p-Coumaroyl-CoA => 4-Coumaroylshikimate. p-Coumaroyl-CoA + Shikimate <=> CoA + 4-Coumaroylshikimate (R02416, EC 2.3.1.133). Catalysed by shikimate O-hydroxycinnamoyltransferase: 110023591, 110030319.
8) 4-Coumaroylshikimate => 5-O-Caffeoylshikimic acid. 4-Coumaroylshikimate + [Reduced NADPH---hemoprotein reductase] + Oxygen <=> 5-O-Caffeoylshikimic acid + [Oxidized NADPH---hemoprotein reductase] + H2O (R06582, EC 1.14.14.96). Catalysed by 5-O-(4-coumaroyl)-D-quinate 3'-monooxygenase: 110024997.
9) 5-O-Caffeoylshikimic acid => Caffeoyl-CoA. 5-O-Caffeoylshikimic acid + CoA <=> Caffeoyl-CoA + Shikimate (R07433, EC 2.3.1.133). Catalysed by shikimate O-hydroxycinnamoyltransferase: 110023591, 110030319.
10) Caffeoyl-CoA => Feruloyl-CoA. S-Adenosyl-L-methionine + Caffeoyl-CoA <=> S-Adenosyl-L-homocysteine + Feruloyl-CoA (R01942, EC 2.1.1.104). Catalysed by caffeoyl-CoA O-methyltransferase: 110023518, 110028638, 110031934, 110031935.
11) Feruloyl-CoA => Coniferyl aldehyde. Coniferyl aldehyde + CoA + NADP+ <=> Feruloyl-CoA + NADPH + H+ (R02193, EC 1.2.1.44). Catalysed by cinnamoyl-CoA reductase: 110024447, 110032846.
12) Coniferyl aldehyde => Coniferyl alcohol. Coniferyl alcohol + NADP+ <=> Coniferyl aldehyde + NADPH + H+ (R02593, EC 1.1.1.195). Catalysed by cinnamyl-alcohol dehydrogenase: 110023003, 110032667, 110035596, 110038322.
13) From the product of step 11: Coniferyl aldehyde => 5-Hydroxyconiferaldehyde. Coniferyl aldehyde + NADPH + H+ + Oxygen <=> 5-Hydroxyconiferaldehyde + NADP+ + H2O (R06572, EC 1.14.13.-). Catalysed by ferulate-5-hydroxylase: 110039598.
14) 5-Hydroxyconiferaldehyde => Sinapoyl aldehyde. 5-Hydroxyconiferaldehyde + S-Adenosyl-L-methionine <=> Sinapoyl aldehyde + S-Adenosyl-L-homocysteine (R06576, EC 2.1.1.68). Catalysed by caffeic acid 3-O-methyltransferase / acetylserotonin O-methyltransferase / flavone 3'-O-methyltransferase: 110020850, 110023022, 110023954, 110023969, 110026827, 110031091, 110034484, 110039323.
15) Sinapoyl aldehyde => Sinapyl alcohol. Sinapyl alcohol + NADP+ <=> Sinapoyl aldehyde + NADPH + H+ (R03918, EC 1.1.1.195). Catalysed by cinnamyl-alcohol dehydrogenase: 110023003, 110032667, 110035596, 110038322.

Further reactions:
* trans-Cinnamate => Cinnamoyl-CoA. ATP + trans-Cinnamate + CoA <=> AMP + Diphosphate + Cinnamoyl-CoA (R02255, EC 6.2.1.12). Catalysed by 4-coumarate--CoA ligase: 110018262, 110020293, 110022678, 110026381, 110030661, 110035223, 110035411, 110038424.
* Cinnamoyl-CoA => Cinnamaldehyde. Cinnamaldehyde + CoA + NADP+ <=> Cinnamoyl-CoA + NADPH + H+ (R02506, EC 1.2.1.44). Catalysed by cinnamoyl-CoA reductase: 110024447, 110032846.
* Cinnamoyl-CoA => p-Coumaroyl-CoA. Cinnamoyl-CoA + [Reduced NADPH---hemoprotein reductase] + Oxygen <=> p-Coumaroyl-CoA + [Oxidized NADPH---hemoprotein reductase] + H2O (R08815, EC 1.14.14.91). Catalysed by trans-cinnamate 4-monooxygenase: 110019442, 110024427.
* p-Coumaroyl-CoA => p-Coumaroyl quinic acid. p-Coumaroyl-CoA + Quinate <=> CoA + p-Coumaroyl quinic acid (R07432, EC 2.3.1.133). Catalysed by shikimate O-hydroxycinnamoyltransferase: 110023591, 110030319.
* p-Coumaroyl quinic acid => Chlorogenate. p-Coumaroyl quinic acid + [Reduced NADPH---hemoprotein reductase] + Oxygen <=> Chlorogenate + [Oxidized NADPH---hemoprotein reductase] + H2O (R04342, EC 1.14.14.96). Catalysed by 5-O-(4-coumaroyl)-D-quinate 3'-monooxygenase: 110024997.
* Chlorogenate => Caffeoyl-CoA. Caffeoyl-CoA + Quinate <=> CoA + Chlorogenate (R01945, EC 2.3.1.133). Catalysed by shikimate O-hydroxycinnamoyltransferase: 110023591, 110030319.
* Caffeoyl-CoA => Caffeic aldehyde. Caffeic aldehyde + CoA + NADP+ <=> Caffeoyl-CoA + NADPH + H+ (R01941, EC 1.2.1.44). Catalysed by cinnamoyl-CoA reductase: 110024447, 110032846.
* Caffeic aldehyde => Caffeyl alcohol. Caffeic aldehyde + NADPH + H+ <=> Caffeyl alcohol + NADP+ (R06571, EC 1.1.1.195). Catalysed by cinnamyl-alcohol dehydrogenase: 110023003, 110032667, 110035596, 110038322.
* Caffeyl alcohol => Coniferyl alcohol. Caffeyl alcohol + S-Adenosyl-L-methionine <=> Coniferyl alcohol + S-Adenosyl-L-homocysteine (R06575, EC 2.1.1.68). Catalysed by caffeic acid 3-O-methyltransferase / acetylserotonin O-methyltransferase / flavone 3'-O-methyltransferase: 110020850, 110023022, 110023954, 110023969, 110026827, 110031091, 110034484, 110039323.
* Coniferyl alcohol <=> Guaiacyl lignin (R02596, EC 1.11.1.7). Catalysed by peroxidase: 110019475, 110020128, 110021580, 110023242, 110024446, 110024562, 110024722, 110026181, 110026826, 110027479, 110027623, 110028145, 110028309, 110028310, 110028373, 110028438, 110028595, 110028795, 110028801, 110028828, 110029306, 110029565, 110029660, 110029673, 110030330, 110031143, 110031148, 110032151, 110033467, 110033768, 110033925, 110034402, 110034831, 110035050, 110035860, 110036246, 110037439, 110037599, 110037642, 110037984, 110038216, 110038366, 110038367.
* Coniferyl alcohol => 5-Hydroxyconiferyl alcohol. Coniferyl alcohol + NADPH + H+ + Oxygen <=> 5-Hydroxyconiferyl alcohol + NADP+ + H2O (R06573, EC 1.14.13.-). Catalysed by ferulate-5-hydroxylase: 110039598.
* 5-Hydroxyconiferyl alcohol => Sinapyl alcohol. 5-Hydroxyconiferyl alcohol + S-Adenosyl-L-methionine <=> Sinapyl alcohol + S-Adenosyl-L-homocysteine (R06577, EC 2.1.1.68). Catalysed by caffeic acid 3-O-methyltransferase / acetylserotonin O-methyltransferase / flavone 3'-O-methyltransferase: 110020850, 110023022, 110023954, 110023969, 110026827, 110031091, 110034484, 110039323.
* Sinapyl alcohol <=> Syringyl lignin (R03919, EC 1.11.1.7). Catalysed by peroxidase: 110019475, 110020128, 110021580, 110023242, 110024446, 110024562, 110024722, 110026181, 110026826, 110027479, 110027623, 110028145, 110028309, 110028310, 110028373, 110028438, 110028595, 110028795, 110028801, 110028828, 110029306, 110029565, 110029660, 110029673, 110030330, 110031143, 110031148, 110032151, 110033467, 110033768, 110033925, 110034402, 110034831, 110035050, 110035860, 110036246, 110037439, 110037599, 110037642, 110037984, 110038216, 110038366, 110038367.
* 5-Hydroxyconiferyl alcohol <=> 5-Hydroxy-guaiacyl lignin (R07443, EC 1.11.1.7). Catalysed by peroxidase: 110019475, 110020128, 110021580, 110023242, 110024446, 110024562, 110024722, 110026181, 110026826, 110027479, 110027623, 110028145, 110028309, 110028310, 110028373, 110028438, 110028595, 110028795, 110028801, 110028828, 110029306, 110029565, 110029660, 110029673, 110030330, 110031143, 110031148, 110032151, 110033467, 110033768, 110033925, 110034402, 110034831, 110035050, 110035860, 110036246, 110037439, 110037599, 110037642, 110037984, 110038216, 110038366, 110038367.
* Caffeic aldehyde => Coniferyl aldehyde. Caffeic aldehyde + S-Adenosyl-L-methionine <=> Coniferyl aldehyde + S-Adenosyl-L-homocysteine (R06574, EC 2.1.1.68). Catalysed by caffeic acid 3-O-methyltransferase / acetylserotonin O-methyltransferase / flavone 3'-O-methyltransferase: 110020850, 110023022, 110023954, 110023969, 110026827, 110031091, 110034484, 110039323.
* Coniferyl aldehyde => Ferulate. Coniferyl aldehyde + H2O + NAD+ <=> Ferulate + NADH + H+ (R05700, EC 1.2.1.68). Catalysed by coniferyl-aldehyde dehydrogenase: 110019312, 110019344, 110031817, 110031819, 110037950.
* Ferulate => Feruloyl-CoA. ATP + Ferulate + CoA <=> AMP + Diphosphate + Feruloyl-CoA (R02194, EC 6.2.1.12). Catalysed by 4-coumarate--CoA ligase: 110018262, 110020293, 110022678, 110026381, 110030661, 110035223, 110035411, 110038424.
* 5-Hydroxyferuloyl-CoA => 5-Hydroxyconiferaldehyde. 5-Hydroxyferuloyl-CoA + NADPH + H+ <=> 5-Hydroxyconiferaldehyde + CoA + NADP+ (R06569, EC 1.2.1.44). Catalysed by cinnamoyl-CoA reductase: 110024447, 110032846.
* 5-Hydroxyconiferaldehyde => 5-Hydroxyconiferyl alcohol. 5-Hydroxyconiferaldehyde + NADPH + H+ <=> 5-Hydroxyconiferyl alcohol + NADP+ (R06570, EC 1.1.1.195). Catalysed by cinnamyl-alcohol dehydrogenase: 110023003, 110032667, 110035596, 110038322.
* 5-Hydroxyferuloyl-CoA => Sinapoyl-CoA. 5-Hydroxyferuloyl-CoA + S-Adenosyl-L-methionine <=> Sinapoyl-CoA + S-Adenosyl-L-homocysteine (R06578, EC 2.1.1.104). Catalysed by caffeoyl-CoA O-methyltransferase: 110023518, 110028638, 110031934, 110031935.
* Sinapoyl-CoA => Sinapoyl aldehyde. Sinapoyl aldehyde + CoA + NADP+ <=> Sinapoyl-CoA + NADPH + H+ (R02220, EC 1.2.1.44). Catalysed by cinnamoyl-CoA reductase: 110024447, 110032846.
* Sinapoyl aldehyde => Sinapate. Sinapoyl aldehyde + NAD+ + H2O <=> Sinapate + NADH + H+ (R07441, EC 1.2.1.68). Catalysed by coniferyl-aldehyde dehydrogenase: 110019312, 110019344, 110031817, 110031819, 110037950.
* Sinapate => Sinapoyl-CoA. ATP + Sinapate + CoA <=> AMP + Diphosphate + Sinapoyl-CoA (R02221, EC 6.2.1.12). Catalysed by 4-coumarate--CoA ligase: 110018262, 110020293, 110022678, 110026381, 110030661, 110035223, 110035411, 110038424.
* Sinapoyl aldehyde => Sinapate. Sinapoyl aldehyde + NADP+ + H2O <=> Sinapate + NADPH + H+ (R07442, EC 1.2.1.68). Catalysed by coniferyl-aldehyde dehydrogenase: 110019312, 110019344, 110031817, 110031819, 110037950.
* Ferulate => 5-Hydroxyferulic acid. Ferulate + NADPH + H+ + Oxygen <=> 5-Hydroxyferulic acid + NADP+ + H2O (R07440, EC 1.14.13.-). Catalysed by ferulate-5-hydroxylase: 110039598.
* 5-Hydroxyferulic acid => Sinapate. S-Adenosyl-L-methionine + 5-Hydroxyferulic acid <=> S-Adenosyl-L-homocysteine + Sinapate (R02379, EC 2.1.1.68). Catalysed by caffeic acid 3-O-methyltransferase / acetylserotonin O-methyltransferase / flavone 3'-O-methyltransferase: 110020850, 110023022, 110023954, 110023969, 110026827, 110031091, 110034484, 110039323.
* 5-Hydroxyferulic acid => 5-Hydroxyferuloyl-CoA. 5-Hydroxyferulic acid + CoA + ATP <=> 5-Hydroxyferuloyl-CoA + AMP + Diphosphate (R06583, EC 6.2.1.12). Catalysed by 4-coumarate--CoA ligase: 110018262, 110020293, 110022678, 110026381, 110030661, 110035223, 110035411, 110038424.
* Coniferyl aldehyde => Ferulate. Coniferyl aldehyde + H2O + NADP+ <=> Ferulate + NADPH + H+ (R05701, EC 1.2.1.68). Catalysed by coniferyl-aldehyde dehydrogenase: 110019312, 110019344, 110031817, 110031819, 110037950.
* Caffeate => Caffeoyl-CoA. ATP + Caffeate + CoA <=> AMP + Diphosphate + Caffeoyl-CoA (R01943, EC 6.2.1.12). Catalysed by 4-coumarate--CoA ligase: 110018262, 110020293, 110022678, 110026381, 110030661, 110035223, 110035411, 110038424.
* Caffeate => Ferulate. S-Adenosyl-L-methionine + Caffeate <=> S-Adenosyl-L-homocysteine + Ferulate (R03366, EC 2.1.1.68). Catalysed by caffeic acid 3-O-methyltransferase / acetylserotonin O-methyltransferase / flavone 3'-O-methyltransferase: 110020850, 110023022, 110023954, 110023969, 110026827, 110031091, 110034484, 110039323.
* 4-Coumaryl alcohol <=> p-Hydroxyphenyl lignin (R04007, EC 1.11.1.7). Catalysed by peroxidase: 110019475, 110020128, 110021580, 110023242, 110024446, 110024562, 110024722, 110026181, 110026826, 110027479, 110027623, 110028145, 110028309, 110028310, 110028373, 110028438, 110028595, 110028795, 110028801, 110028828, 110029306, 110029565, 110029660, 110029673, 110030330, 110031143, 110031148, 110032151, 110033467, 110033768, 110033925, 110034402, 110034831, 110035050, 110035860, 110036246, 110037439, 110037599, 110037642, 110037984, 110038216, 110038366, 110038367.
* 5-O-Caffeoylshikimic acid => Caffeate. 5-O-Caffeoylshikimic acid + H2O <=> Caffeate + Shikimate (R10701, EC 3.1.1.-). Catalysed by caffeoylshikimate esterase: 110018679, 110032551, 110032657, 110033602, 110034490, 110035553, 110036492.

Modules complete in this genome:
* Flavanone biosynthesis, phenylalanine => naringenin (M00137)
* Monolignol biosynthesis, phenylalanine/tyrosine => monolignol (M00039)
